Regulon: BnaC09g20100D targets (part 1 of 2)
Species: Brassica napus
Database: PlantRegMap
Method: promoter motif matches that lie in conserved elements or pass the FunTFBS conservation filter

Targets with a functional binding site (FunTFBS) (2219):
BnaA01g01080D BnaA01g01430D BnaA01g01550D BnaA01g01920D BnaA01g01930D BnaA01g02460D BnaA01g03050D BnaA01g03060D BnaA01g03230D BnaA01g03380D BnaA01g04280D BnaA01g04840D BnaA01g05270D BnaA01g05380D BNAA01G05730D BnaA01g06380D BnaA01g06590D BnaA01g07110D BnaA01g07120D BnaA01g08300D BnaA01g09250D BnaA01g09260D BnaA01g09880D BnaA01g10770D BnaA01g13730D
BnaA01g14200D BnaA01g14500D BnaA01g15180D BnaA01g15760D BnaA01g15930D BnaA01g16640D BnaA01g16700D BnaA01g16960D BnaA01g17960D BnaA01g18060D BnaA01g18320D BnaA01g18680D BnaA01g19210D BnaA01g19680D BnaA01g19970D BnaA01g20610D BnaA01g20770D BnaA01g21130D BnaA01g22850D BnaA01g23480D BnaA01g24250D BnaA01g25030D BnaA01g25060D BnaA01g25750D BnaA01g25830D
BnaA01g25840D BnaA01g26780D BnaA01g27350D BnaA01g29550D BnaA01g30290D BnaA01g30410D BnaA01g30580D BnaA01g31790D BnaA01g32060D BnaA01g32290D BnaA01g32490D BnaA01g32780D BnaA01g33310D BnaA01g33520D BnaA01g34440D BnaA01g36990D BnaA01g37340D BnaA02g00030D BnaA02g00770D BnaA02g00830D BnaA02g01040D BnaA02g01330D BnaA02g01350D BnaA02g01570D BnaA02g01830D
BnaA02g01860D BnaA02g02820D BnaA02g02930D BnaA02g03070D BnaA02g03120D BnaA02g03500D BnaA02g04180D BnaA02g04190D BnaA02g04260D BnaA02g04500D BnaA02g04580D BnaA02g05670D BnaA02g06110D BnaA02g06190D BnaA02g06330D BnaA02g06340D BnaA02g06830D BnaA02g07020D BnaA02g08520D BnaA02g08920D BnaA02g09870D BnaA02g10830D BnaA02g11280D BnaA02g11740D BnaA02g11940D
BnaA02g12170D BnaA02g14770D BnaA02g14860D BnaA02g15570D BnaA02g16050D BnaA02g16450D BnaA02g19450D BnaA02g19900D BnaA02g19940D BnaA02g20750D BnaA02g22920D BNAA02G23580D BnaA02g23590D BnaA02g23900D BnaA02g24100D BnaA02g24970D BnaA02g25950D BnaA02g26230D BnaA02g26270D BnaA02g26510D BnaA02g28050D BnaA02g28060D BnaA02g28160D BnaA02g28460D BnaA02g28470D
BnaA02g28480D BnaA02g28850D BnaA02g29450D BnaA02g29820D BnaA02g30310D BnaA02g30430D BnaA02g30810D BnaA02g31010D BnaA02g31190D BnaA02g33000D BnaA02g33540D BnaA02g33920D BnaA02g33940D BnaA02g33950D BnaA02g34370D BnaA02g34840D BnaA02g34980D BnaA02g35560D BnaA02g35860D BnaA02g36270D BnaA02g36650D BnaA02g37160D BnaA03g00390D BnaA03g00660D BnaA03g00790D
BnaA03g01260D BnaA03g01310D BnaA03g01320D BnaA03g01850D BnaA03g01870D BnaA03g02350D BnaA03g02700D BnaA03g02730D BnaA03g02930D BnaA03g03020D BnaA03g03050D BnaA03g03250D BnaA03g03630D BnaA03g03680D BnaA03g03830D BnaA03g04120D BnaA03g04190D BnaA03g05150D BnaA03g05570D BnaA03g05800D BnaA03g05910D BnaA03g05920D BnaA03g06770D BnaA03g07060D BnaA03g07070D
BnaA03g07140D BnaA03g07570D BnaA03g07730D BnaA03g08480D BnaA03g09590D BnaA03g09740D BnaA03g10210D BnaA03g10620D BnaA03g10650D BnaA03g11090D BnaA03g11920D BnaA03g12250D BnaA03g12400D BnaA03g12630D BnaA03g13010D BnaA03g13290D BnaA03g13740D BnaA03g14320D BnaA03g14650D BnaA03g16390D BnaA03g16400D BnaA03g16410D BnaA03g16430D BnaA03g17680D BnaA03g17740D
BnaA03g17850D BnaA03g17980D BnaA03g17990D BnaA03g18310D BnaA03g18340D BnaA03g18540D BnaA03g19790D BnaA03g19900D BnaA03g20070D BnaA03g20550D BnaA03g20560D BnaA03g20700D BnaA03g22170D BnaA03g22350D BnaA03g22800D BnaA03g22970D BnaA03g23720D BnaA03g23950D BnaA03g24860D BnaA03g25140D BnaA03g26040D BnaA03g26200D BnaA03g26580D BnaA03g26840D BnaA03g26940D
BnaA03g27370D BnaA03g28230D BnaA03g28530D BnaA03g28670D BnaA03g29670D BnaA03g29730D BnaA03g29810D BnaA03g30070D BnaA03g30420D BnaA03g30570D BnaA03g30970D BnaA03g31180D BnaA03g31340D BnaA03g31700D BnaA03g31900D BnaA03g31990D BnaA03g32690D BnaA03g33470D BnaA03g34280D BnaA03g34340D BnaA03g34440D BnaA03g36030D BnaA03g36040D BnaA03g38930D BnaA03g39750D
BnaA03g39760D BnaA03g40120D BnaA03g40320D BnaA03g40760D BnaA03g40770D BnaA03g41530D BnaA03g41900D BnaA03g43340D BnaA03g43680D BnaA03g44650D BnaA03g45660D BnaA03g46980D BnaA03g47690D BnaA03g47930D BnaA03g49360D BNAA03G49560D BnaA03g49710D BnaA03g50040D BnaA03g50080D BnaA03g50800D BnaA03g51220D BnaA03g51910D BnaA03g52870D BnaA03g53300D BnaA03g53850D
BnaA03g54540D BnaA03g54800D BnaA03g55320D BnaA03g55790D BnaA03g55910D BnaA03g55920D BnaA03g56070D BnaA03g57430D BnaA03g58160D BnaA03g58170D BnaA03g59480D BnaA03g60250D BNAA04G00480D BnaA04g00650D BnaA04g00770D BnaA04g01900D BnaA04g01910D BnaA04g02300D BnaA04g02330D BnaA04g02520D BnaA04g02750D BnaA04g03280D BnaA04g03850D BnaA04g04420D BnaA04g05680D
BnaA04g06590D BnaA04g06670D BnaA04g07040D BnaA04g07390D BnaA04g07440D BnaA04g07930D BnaA04g07940D BnaA04g08880D BnaA04g09010D BnaA04g09480D BnaA04g10850D BnaA04g11190D BnaA04g11910D BnaA04g11920D BnaA04g12390D BnaA04g12400D BnaA04g13080D BnaA04g13490D BnaA04g15100D BnaA04g17470D BnaA04g17590D BnaA04g17630D BnaA04g18570D BnaA04g18800D BnaA04g20380D
BnaA04g20960D BnaA04g21040D BnaA04g21380D BnaA04g21540D BnaA04g21590D BnaA04g22110D BnaA04g22120D BnaA04g22150D BnaA04g22790D BnaA04g22800D BnaA04g22840D BnaA04g22910D BnaA04g22970D BnaA04g23160D BnaA04g23200D BnaA04g23750D BnaA04g23780D BnaA04g24240D BnaA04g24570D BnaA04g25830D BnaA04g25970D BnaA04g26000D BnaA04g26300D BnaA04g26730D BnaA04g27120D
BnaA04g27170D BnaA04g28020D BnaA04g28350D BnaA04g28750D BnaA04g28760D BnaA04g29410D BnaA05g00040D BnaA05g01230D BnaA05g01270D BnaA05g01640D BnaA05g01670D BnaA05g02840D BnaA05g04710D BnaA05g04840D BnaA05g04860D BnaA05g05170D BnaA05g05400D BnaA05g05420D BnaA05g05600D BnaA05g06300D BnaA05g06330D BnaA05g06350D BnaA05g06360D BnaA05g06570D BnaA05g06940D
BnaA05g07120D BnaA05g08020D BnaA05g08120D BnaA05g08180D BnaA05g08240D BnaA05g08280D BnaA05g08290D BnaA05g08960D BnaA05g10060D BnaA05g10640D BnaA05g10860D BnaA05g10960D BnaA05g11110D BnaA05g11900D BnaA05g12930D BnaA05g13230D BNAA05G13480D BnaA05g13520D BnaA05g13690D BnaA05g13700D BnaA05g13780D BnaA05g15090D BnaA05g15740D BnaA05g15750D BnaA05g15780D
BnaA05g15920D BnaA05g16610D BnaA05g16730D BnaA05g16740D BnaA05g18030D BnaA05g18040D BnaA05g18580D BnaA05g18610D BnaA05g19320D BnaA05g21220D BnaA05g21790D BnaA05g21800D BnaA05g21930D BnaA05g22280D BnaA05g22660D BnaA05g23350D BnaA05g23820D BnaA05g23830D BnaA05g24410D BnaA05g26200D BnaA05g26520D BnaA05g26690D BnaA05g26700D BNAA05G26800D BnaA05g26950D
BnaA05g27600D BnaA05g27610D BnaA05g27650D BnaA05g27750D BnaA05g28690D BnaA05g28700D BnaA05g28820D BnaA05g28830D BnaA05g28910D BnaA05g28990D BnaA05g29640D BnaA05g29860D BnaA05g30300D BnaA05g30490D BnaA05g31140D BnaA05g31520D BnaA05g32350D BnaA05g32460D BnaA05g32470D BnaA05g32530D BnaA05g32950D BnaA05g33350D BnaA05g33360D BnaA05g33380D BnaA05g33480D
BnaA05g33750D BnaA05g33760D BnaA05g34680D BnaA05g34970D BnaA05g35240D BnaA05g36200D BnaA05g37240D BnaA06g00110D BnaA06g00120D BnaA06g00290D BnaA06g00730D BnaA06g01360D BnaA06g01690D BnaA06g02020D BnaA06g02870D BnaA06g03150D BnaA06g03600D BnaA06g03910D BnaA06g04170D BnaA06g04180D BnaA06g04360D BnaA06g05070D BnaA06g05090D BnaA06g05580D BnaA06g05890D
BnaA06g06040D BNAA06G06610D BnaA06g06660D BnaA06g07060D BnaA06g07070D BnaA06g07760D BnaA06g08640D BnaA06g08720D BnaA06g09090D BnaA06g09100D BnaA06g09720D BnaA06g09910D BnaA06g10810D BnaA06g11020D BnaA06g11550D BnaA06g11720D BnaA06g13290D BnaA06g14160D BnaA06g14210D BNAA06G14230D BnaA06g14240D BnaA06g14430D BnaA06g14760D BnaA06g15330D BnaA06g16020D
BnaA06g16170D BnaA06g16510D BnaA06g16520D BnaA06g16680D BnaA06g17130D BnaA06g17460D BnaA06g19030D BnaA06g19330D BnaA06g21260D BNAA06G21620D BnaA06g22470D BnaA06g22480D BnaA06g24120D BnaA06g24320D BNAA06G24880D BnaA06g24990D BnaA06g25010D BnaA06g25040D BnaA06g25180D BnaA06g25460D BnaA06g25710D BnaA06g26260D BnaA06g26970D BnaA06g27100D BnaA06g27560D
BnaA06g27690D BnaA06g27880D BnaA06g28160D BnaA06g28480D BnaA06g28690D BnaA06g29040D BnaA06g29110D BnaA06g29920D BnaA06g30610D BnaA06g30910D BnaA06g31570D BnaA06g32120D BnaA06g32180D BnaA06g32510D BnaA06g32750D BnaA06g33880D BnaA06g34100D BnaA06g35020D BnaA06g36000D BnaA06g36120D BnaA06g36840D BnaA06g36940D BnaA06g37990D BnaA06g38260D BnaA06g39380D
BnaA06g40230D BnaA07g00020D BnaA07g00380D BnaA07g01480D BnaA07g01500D BnaA07g01510D BnaA07g02430D BnaA07g03290D BnaA07g03680D BnaA07g04230D BnaA07g04830D BnaA07g04930D BnaA07g05550D BnaA07g06450D BnaA07g07190D BnaA07g07200D BnaA07g07990D BnaA07g08320D BnaA07g08700D BnaA07g08800D BnaA07g09020D BnaA07g09190D BNAA07G09210D BNAA07G09370D BnaA07g10960D
BnaA07g11190D BnaA07g11200D BnaA07g11250D BnaA07g11540D BnaA07g11860D BnaA07g11960D BnaA07g12040D BnaA07g12730D BnaA07g13260D BnaA07g13430D BnaA07g13620D BnaA07g14570D BnaA07g16150D BnaA07g16460D BnaA07g16540D BnaA07g16560D BnaA07g16580D BnaA07g16900D BnaA07g17300D BnaA07g17620D BnaA07g18310D BnaA07g18350D BnaA07g18470D BnaA07g18690D BnaA07g19630D
BnaA07g20040D BnaA07g20130D BnaA07g20190D BnaA07g20720D BnaA07g20920D BnaA07g21470D BnaA07g21840D BnaA07g22050D BnaA07g22280D BnaA07g22690D BnaA07g24360D BnaA07g25250D BnaA07g26050D BnaA07g26320D BnaA07g27710D BnaA07g28110D BnaA07g28480D BnaA07g28490D BnaA07g28960D BnaA07g29860D BnaA07g31400D BnaA07g32480D BnaA07g32830D BnaA07g33000D BnaA07g33100D
BnaA07g34310D BnaA07g34710D BnaA07g35230D BnaA07g35240D BnaA07g35480D BnaA07g36140D BnaA07g36160D BnaA07g36190D BnaA07g36200D BnaA07g36260D BnaA07g36320D BnaA07g36900D BnaA07g38100D BnaA07g38940D BnaA08g00660D BnaA08g00670D BnaA08g00880D BnaA08g02200D BNAA08G02240D BnaA08g05560D BnaA08g06600D BnaA08g07050D BnaA08g08100D BnaA08g09530D BnaA08g09820D
BnaA08g09920D BnaA08g10950D BnaA08g10990D BnaA08g11190D BnaA08g12630D BnaA08g12730D BnaA08g12840D BnaA08g13270D BnaA08g13300D BnaA08g13440D BnaA08g13900D BnaA08g14920D BnaA08g15750D BnaA08g15770D BnaA08g15970D BnaA08g16260D BnaA08g16270D BnaA08g16320D BnaA08g16710D BnaA08g17240D BnaA08g17250D BnaA08g17300D BnaA08g17310D BnaA08g17340D BnaA08g18280D
BnaA08g19000D BnaA08g19560D BnaA08g19710D BnaA08g20440D BnaA08g21290D BnaA08g21560D BnaA08g21810D BnaA08g22590D BnaA08g22630D BnaA08g23750D BnaA08g24380D BnaA08g25490D BnaA08g25510D BnaA08g25550D BnaA08g26500D BNAA08G26510D BnaA08g26810D BnaA08g27510D BnaA08g28660D BnaA08g29160D BnaA08g29350D BnaA08g29940D BnaA08g30730D BnaA08g30790D BNAA08G31220D
BnaA08g31230D BnaA08g31400D BnaA08g31490D BnaA09g00690D BNAA09G01150D BnaA09g01630D BnaA09g01770D BnaA09g01960D BnaA09g02000D BnaA09g02270D BnaA09g02280D BnaA09g02400D BnaA09g02560D BnaA09g02960D BnaA09g03410D BnaA09g04310D BnaA09g04560D BnaA09g04850D BnaA09g05160D BnaA09g05460D BnaA09g05690D BnaA09g05700D BnaA09g05750D BnaA09g06070D BnaA09g06140D
BnaA09g06220D BnaA09g06410D BnaA09g06690D BnaA09g06700D BnaA09g06780D BnaA09g07100D BnaA09g07540D BnaA09g08050D BnaA09g08060D BnaA09g08490D BnaA09g09010D BnaA09g11970D BnaA09g11980D BnaA09g12410D BnaA09g14430D BnaA09g16150D BnaA09g16970D BnaA09g17600D BnaA09g17670D BnaA09g17890D BNAA09G18520D BnaA09g18720D BnaA09g18910D BnaA09g19510D BnaA09g19520D
BnaA09g21380D BnaA09g22060D BnaA09g23360D BnaA09g23460D BnaA09g24270D BnaA09g24690D BnaA09g24940D BnaA09g25210D BnaA09g26520D BnaA09g28240D BnaA09g28340D BnaA09g28850D BnaA09g29210D BnaA09g29460D BnaA09g29510D BnaA09g29940D BnaA09g31070D BnaA09g31270D BnaA09g31400D BnaA09g31490D BnaA09g31570D BnaA09g31630D BnaA09g31700D BnaA09g32330D BnaA09g32540D
BnaA09g32600D BnaA09g34020D BnaA09g34480D BnaA09g34520D BnaA09g34790D BnaA09g34800D BNAA09G34890D BnaA09g35210D BnaA09g35490D BnaA09g36870D BnaA09g37290D BnaA09g39270D BnaA09g39340D BnaA09g39640D BnaA09g39750D BnaA09g40160D BnaA09g40380D BnaA09g40820D BnaA09g41010D BnaA09g42220D BnaA09g43320D BnaA09g43360D BnaA09g43440D BnaA09g44080D BnaA09g44420D
BnaA09g44550D BnaA09g44730D BnaA09g44990D BnaA09g45000D BnaA09g45330D BnaA09g45900D BnaA09g47800D BnaA09g47810D BnaA09g47890D BnaA09g47900D BNAA09G47940D BnaA09g48710D BnaA09g49180D BnaA09g49550D BnaA09g49670D BnaA09g49980D BnaA09g50520D BnaA09g50680D BnaA09g50700D BnaA09g51150D BnaA09g51270D BnaA09g51790D BnaA09g51840D BNAA09G51850D BnaA09g52250D
BnaA09g52380D BnaA09g53680D BnaA09g53690D BnaA09g53960D BnaA09g54450D BNAA09G54510D BnaA09g54770D BnaA09g54920D BnaA09g55200D BnaA09g55720D BnaA09g56040D BnaA09g56060D BnaA09g56290D BnaA09g56400D BnaA09g56510D BnaA09g56810D BnaA10g01420D BnaA10g01430D BnaA10g01460D BnaA10g01940D BnaA10g02130D BnaA10g02330D BnaA10g02460D BnaA10g02730D BnaA10g02980D
BnaA10g03070D BnaA10g03080D BnaA10g03340D BnaA10g03350D BnaA10g03880D BnaA10g03890D BnaA10g04150D BnaA10g04540D BnaA10g04740D BnaA10g06240D BnaA10g06440D BnaA10g07100D BnaA10g07400D BnaA10g07410D BnaA10g07810D BnaA10g08210D BnaA10g08660D BnaA10g09160D BnaA10g09870D BnaA10g10280D BnaA10g10290D BnaA10g10550D BnaA10g10820D BnaA10g10830D BnaA10g11850D
BnaA10g11870D BnaA10g11890D BnaA10g11900D BnaA10g11910D BnaA10g12030D BnaA10g12040D BnaA10g12260D BnaA10g12300D BnaA10g12460D BnaA10g12520D BnaA10g12880D BnaA10g14040D BnaA10g14860D BnaA10g14970D BnaA10g15300D BnaA10g15740D BnaA10g15980D BnaA10g16300D BnaA10g16310D BnaA10g16380D BnaA10g16640D BnaA10g17320D BnaA10g17420D BnaA10g17490D BnaA10g18250D
BnaA10g19250D BnaA10g20370D BnaA10g20670D BnaA10g21060D BnaA10g21180D BnaA10g21320D BnaA10g21420D BnaA10g21890D BnaA10g21950D BnaA10g22170D BnaA10g22560D BnaA10g22900D BnaA10g22960D BnaA10g23220D BnaA10g23260D BnaA10g23340D BnaA10g23350D BnaA10g23360D BnaA10g23570D BnaA10g24790D BnaA10g24870D BnaA10g24880D BnaA10g24930D BnaA10g25170D BnaA10g25180D
BnaA10g26530D BnaA10g26650D BnaA10g26900D BnaA10g26920D BnaA10g27000D BnaA10g27050D BnaA10g27470D BnaA10g27650D BnaA10g27770D BnaA10g27950D BnaA10g27960D BnaA10g29190D BnaAnng00230D BnaAnng00790D BnaAnng00940D BnaAnng01090D BnaAnng01420D BnaAnng01630D BnaAnng01640D BnaAnng01690D BnaAnng04660D BnaAnng04670D BnaAnng04840D BnaAnng05120D BnaAnng05520D
BnaAnng05730D BnaAnng05900D BnaAnng06280D BnaAnng06290D BnaAnng06610D BnaAnng07280D BnaAnng07350D BnaAnng07950D BnaAnng08020D BnaAnng08510D BnaAnng08870D BnaAnng09060D BnaAnng09380D BnaAnng09580D BnaAnng10830D BnaAnng11150D BnaAnng11490D BnaAnng12110D BnaAnng12240D BnaAnng12260D BnaAnng12350D BnaAnng12410D BnaAnng12440D BnaAnng12610D BnaAnng12650D
BnaAnng12660D BnaAnng13340D BnaAnng13350D BnaAnng13410D BnaAnng14000D BnaAnng14820D BnaAnng15660D BnaAnng16380D BnaAnng16460D BnaAnng16560D BnaAnng16570D BnaAnng16960D BnaAnng17840D BnaAnng17850D BnaAnng18230D BnaAnng19810D BnaAnng20290D BnaAnng20450D BnaAnng20460D BnaAnng22670D BnaAnng22700D BnaAnng23040D BnaAnng23110D BnaAnng23450D BnaAnng23710D
BnaAnng24320D BnaAnng25770D BnaAnng26260D BnaAnng27060D BnaAnng28140D BnaAnng28190D BnaAnng28290D BnaAnng29040D BnaAnng29070D BnaAnng29420D BnaAnng29430D BnaAnng29510D BnaAnng29560D BNAANNG30210D BnaAnng31390D BnaAnng32820D BnaAnng33630D BnaAnng34200D BnaAnng34580D BnaAnng35200D BnaAnng35630D BnaAnng36180D BnaAnng36200D BnaAnng36410D BnaAnng36490D
BnaAnng37020D BnaAnng37120D BnaAnng37210D BnaAnng37840D BnaAnng38690D BnaAnng38920D BnaAnng38930D BnaAnng39330D BnaAnng39600D BnaAnng41500D BnaC01g00100D BnaC01g00320D BnaC01g00610D BnaC01g01260D BnaC01g01350D BnaC01g01840D BnaC01g02050D BnaC01g02100D BnaC01g02360D BnaC01g02430D BnaC01g03270D BnaC01g03720D BnaC01g04280D BnaC01g04490D BnaC01g06130D
BnaC01g06380D BnaC01g07050D BnaC01g07360D BnaC01g07650D BnaC01g07660D BnaC01g07890D BnaC01g07910D BnaC01g08440D BnaC01g08620D BnaC01g10090D BnaC01g10850D BnaC01g10860D BnaC01g10970D BnaC01g11940D BnaC01g12300D BnaC01g13060D BnaC01g13490D BnaC01g16140D BnaC01g17310D BnaC01g17370D BnaC01g17570D BnaC01g17580D BnaC01g17900D BnaC01g18350D BnaC01g18470D
BnaC01g18820D BnaC01g20030D BnaC01g20060D BnaC01g20710D BnaC01g21050D BNAC01G21240D BnaC01g21340D BnaC01g21790D BnaC01g21850D BnaC01g22070D BnaC01g22200D BnaC01g22230D BnaC01g22330D BnaC01g23660D BnaC01g24790D BnaC01g25200D BnaC01g25220D BnaC01g25410D BnaC01g26020D BnaC01g26440D BnaC01g26740D BnaC01g26940D BnaC01g28180D BnaC01g28250D BnaC01g29070D
BnaC01g29740D BnaC01g30070D BnaC01g30800D BnaC01g32030D BnaC01g32120D BnaC01g34280D BnaC01g34810D BnaC01g34830D BnaC01g36000D BnaC01g37190D BnaC01g37670D BnaC01g37810D BnaC01g37820D BnaC01g38590D BnaC01g38980D BnaC01g40380D BnaC01g40530D BnaC01g40800D BnaC01g42380D BnaC01g42390D BnaC01g42730D BnaC02g01080D BnaC02g01600D BnaC02g02000D BnaC02g02220D
